A KEGG organism pathway
Organism: Mixta gaviniae (Prokaryotes > Bacteria > Enterobacteria > Mixta)
Genes are placed on KEGG's reference pathway by orthology. The organism may not use every step.

Reaction sequence 1 (genes listed for only part of it)
1) UDP-N-acetyl-alpha-D-glucosamine => UDP-3-O-(3-hydroxytetradecanoyl)-N-acetylglucosamine. (3R)-3-Hydroxytetradecanoyl-[acyl-carrier protein] + UDP-N-acetyl-alpha-D-glucosamine <=> Acyl-carrier protein + UDP-3-O-(3-hydroxytetradecanoyl)-N-acetylglucosamine (R04567, EC 2.3.1.129). Catalysed by UDP-N-acetylglucosamine acyltransferase: C2E15_04800.
2) UDP-3-O-(3-hydroxytetradecanoyl)-N-acetylglucosamine => UDP-3-O-(3-hydroxytetradecanoyl)-D-glucosamine. UDP-3-O-(3-hydroxytetradecanoyl)-N-acetylglucosamine + H2O <=> UDP-3-O-(3-hydroxytetradecanoyl)-D-glucosamine + Acetate (R04587, EC 3.5.1.108). Catalysed by UDP-3-O-[3-hydroxymyristoyl] N-acetylglucosamine deacetylase: lpxC (C2E15_04350).
3) UDP-3-O-(3-hydroxytetradecanoyl)-D-glucosamine => UDP-2,3-bis(3-hydroxytetradecanoyl)glucosamine. UDP-3-O-(3-hydroxytetradecanoyl)-D-glucosamine + (3R)-3-Hydroxytetradecanoyl-[acyl-carrier protein] <=> UDP-2,3-bis(3-hydroxytetradecanoyl)glucosamine + Acyl-carrier protein (R04550, EC 2.3.1.191). Catalysed by UDP-3-O-[3-hydroxymyristoyl] glucosamine N-acyltransferase: lpxD (C2E15_04790).
4) UDP-2,3-bis(3-hydroxytetradecanoyl)glucosamine => Lipid X. UDP-2,3-bis(3-hydroxytetradecanoyl)glucosamine + H2O <=> UMP + Lipid X (R04549, EC 3.6.1.54). Catalysed by UDP-2,3-diacylglucosamine hydrolase: lpxH (C2E15_06160).
5) UDP-2,3-bis(3-hydroxytetradecanoyl)glucosamine + Lipid X => Lipid A disaccharide. UDP-2,3-bis(3-hydroxytetradecanoyl)glucosamine + Lipid X <=> UDP + Lipid A disaccharide (R04606, EC 2.4.1.182). Catalysed by lipid-A-disaccharide synthase: C2E15_04805.
6) Lipid A disaccharide => 2,3,2'3'-Tetrakis(3-hydroxytetradecanoyl)-D-glucosaminyl-1,6-beta-D-glucosamine 1,4'-bisphosphate. ATP + Lipid A disaccharide <=> ADP + 2,3,2'3'-Tetrakis(3-hydroxytetradecanoyl)-D-glucosaminyl-1,6-beta-D-glucosamine 1,4'-bisphosphate (R04657, EC 2.7.1.130). Catalysed by tetraacyldisaccharide 4'-kinase: C2E15_07660.
7) 2,3,2'3'-Tetrakis(3-hydroxytetradecanoyl)-D-glucosaminyl-1,6-beta-D-glucosamine 1,4'-bisphosphate => 3-Deoxy-D-manno-octulosonyl-lipid IV(A). 2,3,2'3'-Tetrakis(3-hydroxytetradecanoyl)-D-glucosaminyl-1,6-beta-D-glucosamine 1,4'-bisphosphate + CMP-3-deoxy-D-manno-octulosonate <=> 3-Deoxy-D-manno-octulosonyl-lipid IV(A) + CMP (R04658, EC 2.4.99.12). Catalysed by 3-deoxy-D-manno-octulosonic-acid transferase: C2E15_20835.
8) 3-Deoxy-D-manno-octulosonyl-lipid IV(A) => KDO2-lipid IVA. 3-Deoxy-D-manno-octulosonyl-lipid IV(A) + CMP-3-deoxy-D-manno-octulosonate <=> KDO2-lipid IVA + CMP (R05074, EC 2.4.99.13). Catalysed by 3-deoxy-D-manno-octulosonic-acid transferase: C2E15_20835.
9) KDO2-lipid IVA => Lauroyl-KDO2-lipid IV(A). Reaction R05146. No gene is listed for this step.
10) Lauroyl-KDO2-lipid IV(A) => KDO2-lipid A. Tetradecanoyl-[acp] + Lauroyl-KDO2-lipid IV(A) <=> KDO2-lipid A + Acyl-carrier protein (R05075, EC 2.3.1.243). Catalysed by lauroyl-Kdo2-lipid IVA myristoyltransferase: msbB (C2E15_12205).

Further reactions
- 1-Dephospho-KDO2-lipid A => 1-PEtN-KDO2-lipid A. Phosphatidylethanolamine + 1-Dephospho-KDO2-lipid A <=> Diacylglycerol + 1-PEtN-KDO2-lipid A (R12202, EC 2.7.8.43). Catalysed by lipid A ethanolaminephosphotransferase: C2E15_09910.
- (9Z)-Hexadec-9-enoyl-KDO2-lipid IV(A) => Palmitoleoyl-myristoyl-KDO2-lipid A. Tetradecanoyl-[acp] + (9Z)-Hexadec-9-enoyl-KDO2-lipid IV(A) <=> Palmitoleoyl-myristoyl-KDO2-lipid A + Acyl-carrier protein (R12197, EC 2.3.1.243). Catalysed by lauroyl-Kdo2-lipid IVA myristoyltransferase: msbB.
- KDO2-lipid A => KDO2-lipid A 1-diphosphate. di-trans,poly-cis-Undecaprenyl diphosphate + KDO2-lipid A <=> di-trans,poly-cis-Undecaprenyl phosphate + KDO2-lipid A 1-diphosphate (R11186, EC 2.7.4.29). Catalysed by Kdo2-lipid A phosphotransferase: C2E15_14005.
- KDO2-lipid A => KDO2-lipid A 1-(2-aminoethyl diphosphate). Phosphatidylethanolamine + KDO2-lipid A <=> Diacylglycerol + KDO2-lipid A 1-(2-aminoethyl diphosphate) (R11555, EC 2.7.8.43). Catalysed by lipid A ethanolaminephosphotransferase: C2E15_09910.
- KDO2-lipid A 1-(2-aminoethyl diphosphate) => KDO2-lipid A 1,4'-bis(2-aminoethyl diphosphate). Phosphatidylethanolamine + KDO2-lipid A 1-(2-aminoethyl diphosphate) <=> Diacylglycerol + KDO2-lipid A 1,4'-bis(2-aminoethyl diphosphate) (R11557, EC 2.7.8.43). Catalysed by lipid A ethanolaminephosphotransferase: C2E15_09910.
- 3-Deoxy-D-manno-octulosonyl-lipid IV(A) + CMP-3-deoxy-D-manno-octulosonate <=> Di[3-deoxy-D-manno-octulosonyl]-lipid IV(A) + CMP (R06285, EC 2.4.99.13). Catalysed by 3-deoxy-D-manno-octulosonic-acid transferase: C2E15_20835.

Other genes on the map
- C2E15_08120: lipid
- C2E15_00810: kdo(2)-lipid
- C2E15_02330: lipid
- C2E15_20790: lipopolysaccharide heptosyltransferase 1 [K02841; EC 2.4.99.23]
- C2E15_20785: ADP-heptose--LPS heptosyltransferase [K02843; EC 2.4.99.24]
- rfaQ (C2E15_20825): putative lipopolysaccharide heptosyltransferase III [K02849; EC 2.4.99.25]
- C2E15_20820: glycosyltransferase [K19354; EC 2.4.1.-]
- C2E15_20830: glycosyl transferase family 1 [K02844; EC 2.4.1.-]
- C2E15_20800: lipopolysaccharide biosynthesis protein [K02847; EC 2.4.99.26]
- C2E15_14170: hypothetical protein

The pathway described above: Lipopolysaccharide biosynthesis - Mixta gaviniae
KEGG pathway pgz00540
Class: Metabolism > Glycan biosynthesis and metabolism

Lipopolysaccharide (LPS) is the major component of the outer membrane of Gram-negative bacteria consisting of three domains: a hydrophobic anchor called lipid A, a non-repeating core oligosaccharide (OS) and a repetitive glycan polymer called O-antigen or O-polysaccharide (O-PS). The enzymes for the biosynthesis of lipid A are well conserved among Gram-negative bacterial species. The core OS connecting lipid A with O-antigen is divided into inner and outer parts. Five core types, K-12 and R1-R4, are identified in Escherichia coli, with the common inner part composed of Kdo (ketodeoxyoctulosonic acid) and Hep (heptose) residues and the outer part made of various sugar residues. O-antigen is the most variable part used for serotyping of pathogenic Escherichia coli, where about 170 types are known. All three domains are involved in toxicity, pathogenicity, antimicrobial resistance and other activities.

Modules complete in this genome
- KDO2-lipid A biosynthesis, Raetz pathway, LpxL-LpxM type (M00060)
